A KEGG organism pathway
Organism: Mesitornis unicolor (brown roatelo) (Eukaryotes > Animals > Birds > other Neoaves)
Derived from the reference map by orthology, which does not show that the pathway is active here.

[Interactions and regulation (reference wiring, genes placed by orthology)]
* ATRIP phosphorylates FANCM, FANCA, FANCG and FANCI.
* FANCM binds FAAP24 and CENPS.
* FAAP24 binds TELO2.
* The complex of USP1 + WDR48 inhibits FANCL.
* The complex of FANCM + FANCG + FANCL + FANCA + FANCB + UBE2T + CENPS + FANCC + FAAP24 + FANCE + FANCF ubiquitinates FANCI.
* The complex of BLM + RMI1 + TOP3B/TOP3A binds FANCM and RPA1/RPA2/RPA3.
* BRIP1 binds the complex of PALB2 + BRCA2.
* BRIP1 activates the complex of MLH1 + 104544221 [PMS2].
* The complex of PALB2 + BRCA2 activates RAD51C.
* BRCA2 activates RAD51.

[Genes]
* ATRIP (104534566): ATR-interacting protein [K10905]
* FANCM (104541839): Fanconi anemia group M protein [K10896]
* FAAP24 (104546801): Fanconi anemia-associated protein of 24 kDa [K10898]
* CENPS (104539819): LOW QUALITY PROTEIN: centromere protein S [K11511]
* TELO2 (104541053): telomere length regulation protein TEL2 homolog [K11137]
* FANCA (104536206): LOW QUALITY PROTEIN: Fanconi anemia group A protein [K10888]
* FANCB (104545394): Fanconi anemia group B protein [K10889]
* FANCC (104545374): Fanconi anemia group C protein [K10890]
* FANCE (104546205): Fanconi anemia group E protein [K10892]
* FANCF (104538544): Fanconi anemia group F protein [K10893]
* FANCG (104545152): Fanconi anemia group G protein [K10894]
* FANCL (104544656): E3 ubiquitin-protein ligase FANCL [K10606; EC 2.3.2.27]
* WDR48 (104540552): WD repeat-containing protein 48 [K15361]
* USP1 (104542056): ubiquitin carboxyl-terminal hydrolase 1 [K11832; EC 3.4.19.12]
* UBE2T (104543211): ubiquitin-conjugating enzyme E2 T [K13960; EC 2.3.2.23]
* FANCI (104539955): Fanconi anemia group I protein [K10895]
* BRCA2 (104540672): breast cancer type 2 susceptibility protein [K08775]
* PALB2 (104534420): partner and localizer of BRCA2 [K10897]
* RAD51C (104542129): DNA repair protein RAD51 homolog 3 [K10870]
* RAD51 (104544998): DNA repair protein RAD51 homolog 1 [K04482]
* BRCA1 (104537348): breast cancer type 1 susceptibility protein [K10605; EC 2.3.2.27]
* BRIP1 (104542539): LOW QUALITY PROTEIN: Fanconi anemia group J protein [K15362; EC 5.6.2.3]
* MLH1 (104545554): DNA mismatch repair protein Mlh1 [K08734]
* 104544221: LOW QUALITY PROTEIN: mismatch repair endonuclease PMS2-like [K10858]
* REV1 (104536427): DNA repair protein REV1 [K03515; EC 2.7.7.-]
* REV3L (104533882): DNA polymerase zeta catalytic subunit [K02350; EC 2.7.7.7]
* POLH (104545771): DNA polymerase eta [K03509; EC 2.7.7.7]
* POLI (104533474): DNA polymerase iota [K03510; EC 2.7.7.7]
* POLK (104540400): DNA polymerase kappa [K03511; EC 2.7.7.7]
* POLN (104541941): DNA polymerase nu [K16618; EC 2.7.7.7]
* RMI1 (104542985): recQ-mediated genome instability protein 1 [K10990]
* TOP3B (104543494): DNA topoisomerase 3-beta-1 [K03165; EC 5.6.2.1]
* TOP3A (104538656): DNA topoisomerase 3-alpha [K03165; EC 5.6.2.1]
* BLM (104533264): Bloom syndrome protein [K10901; EC 5.6.2.4]
* RPA1 (104534515): replication protein A 70 kDa DNA-binding subunit [K07466]
* RPA2 (104544963): replication protein A 32 kDa subunit [K10739]
* RPA3 (104542931): replication protein A 14 kDa subunit [K10740]
* EME1 (104536847): LOW QUALITY PROTEIN: crossover junction endonuclease EME1 [K10882; EC 3.1.22.-]
* ERCC4 (104533776): DNA repair endonuclease XPF [K10848; EC 3.1.-.-]
* 104535768: LOW QUALITY PROTEIN: structure-specific endonuclease subunit SLX4-like [K10484]

Name of this pathway: Fanconi anemia pathway - Mesitornis unicolor (brown roatelo)
KEGG pathway mui03460
Class: Genetic Information Processing > Replication and repair
